Regulon: Sme2.5_00098.1_g00004.1 targets (part 2 of 2)
Species: Solanum melongena
Database: PlantRegMap
Method: promoter scan with the factor's binding motif, no further support

Genes with the motif in their promoter, continued:
Sme2.5_05613.1_g00004.1, Sme2.5_03686.1_g00004.1, Sme2.5_03118.1_g00004.1, Sme2.5_00424.1_g00002.1, Sme2.5_02589.1_g00002.1, Sme2.5_07546.1_g00001.1, Sme2.5_00021.1_g00010.1, Sme2.5_00041.1_g00026.1, Sme2.5_03803.1_g00002.1, Sme2.5_00068.1_g00016.1, Sme2.5_09460.1_g00004.1, Sme2.5_00259.1_g00009.1, Sme2.5_07361.1_g00003.1, Sme2.5_03023.1_g00002.1, Sme2.5_08821.1_g00007.1, Sme2.5_00466.1_g00010.1, Sme2.5_01379.1_g00009.1, Sme2.5_03507.1_g00012.1, Sme2.5_02502.1_g00003.1, Sme2.5_18481.1_g00002.1, Sme2.5_00065.1_g00026.1, Sme2.5_15159.1_g00002.1, Sme2.5_02445.1_g00007.1, Sme2.5_04087.1_g00002.1, Sme2.5_06099.1_g00001.1,
Sme2.5_05787.1_g00004.1, Sme2.5_00682.1_g00018.1, Sme2.5_11598.1_g00001.1, Sme2.5_01906.1_g00003.1, Sme2.5_06306.1_g00001.1, Sme2.5_00081.1_g00018.1, Sme2.5_07464.1_g00003.1, Sme2.5_01133.1_g00014.1, Sme2.5_02443.1_g00001.1, Sme2.5_01431.1_g00005.1, Sme2.5_05453.1_g00002.1, Sme2.5_00025.1_g00009.1, Sme2.5_13807.1_g00001.1, Sme2.5_06055.1_g00001.1, Sme2.5_11639.1_g00001.1, Sme2.5_00968.1_g00003.1, Sme2.5_00302.1_g00003.1, Sme2.5_01824.1_g00005.1, Sme2.5_01511.1_g00003.1, Sme2.5_02306.1_g00004.1, Sme2.5_03877.1_g00004.1, Sme2.5_12640.1_g00001.1, Sme2.5_09539.1_g00004.1, Sme2.5_03199.1_g00006.1, Sme2.5_04702.1_g00007.1,
Sme2.5_00133.1_g00001.1, Sme2.5_01594.1_g00008.1, Sme2.5_00591.1_g00008.1, Sme2.5_03740.1_g00005.1, Sme2.5_04411.1_g00004.1, Sme2.5_04002.1_g00001.1, Sme2.5_05511.1_g00002.1, Sme2.5_03618.1_g00003.1, Sme2.5_07333.1_g00003.1, Sme2.5_01232.1_g00007.1, Sme2.5_05333.1_g00005.1, Sme2.5_01879.1_g00007.1, Sme2.5_00001.1_g00051.1, Sme2.5_06189.1_g00008.1, Sme2.5_00241.1_g00008.1, Sme2.5_02246.1_g00003.1, Sme2.5_09977.1_g00002.1, Sme2.5_04241.1_g00004.1, Sme2.5_01973.1_g00005.1, Sme2.5_01190.1_g00011.1, Sme2.5_03131.1_g00004.1, Sme2.5_11798.1_g00001.1, Sme2.5_00851.1_g00012.1, Sme2.5_00125.1_g00012.1, Sme2.5_00682.1_g00016.1,
Sme2.5_00688.1_g00001.1, Sme2.5_03120.1_g00005.1, Sme2.5_01717.1_g00006.1, Sme2.5_00813.1_g00012.1, Sme2.5_00936.1_g00009.1, Sme2.5_07405.1_g00003.1, Sme2.5_03045.1_g00001.1, Sme2.5_00013.1_g00033.1, Sme2.5_11272.1_g00001.1, Sme2.5_00430.1_g00003.1, Sme2.5_02761.1_g00002.1, Sme2.5_09034.1_g00002.1, Sme2.5_00058.1_g00006.1, Sme2.5_09978.1_g00001.1, Sme2.5_12160.1_g00001.1, Sme2.5_23681.1_g00001.1, Sme2.5_01298.1_g00013.1, Sme2.5_12206.1_g00003.1, Sme2.5_14849.1_g00003.1, Sme2.5_01011.1_g00009.1, Sme2.5_19675.1_g00001.1, Sme2.5_00515.1_g00002.1, Sme2.5_00118.1_g00029.1, Sme2.5_21352.1_g00001.1, Sme2.5_17947.1_g00001.1,
Sme2.5_16286.1_g00001.1, Sme2.5_01102.1_g00002.1, Sme2.5_07995.1_g00002.1, Sme2.5_00398.1_g00024.1, Sme2.5_02483.1_g00003.1, Sme2.5_06149.1_g00002.1, Sme2.5_00248.1_g00014.1, Sme2.5_02981.1_g00001.1, Sme2.5_02101.1_g00001.1, Sme2.5_00418.1_g00004.1, Sme2.5_10975.1_g00001.1, Sme2.5_01596.1_g00007.1, Sme2.5_01794.1_g00003.1, Sme2.5_04528.1_g00006.1, Sme2.5_00112.1_g00026.1, Sme2.5_01261.1_g00001.1, Sme2.5_01139.1_g00005.1, Sme2.5_04118.1_g00003.1, Sme2.5_02839.1_g00001.1, Sme2.5_00979.1_g00010.1, Sme2.5_04069.1_g00008.1, Sme2.5_07453.1_g00001.1, Sme2.5_00532.1_g00002.1, Sme2.5_04851.1_g00001.1, Sme2.5_01653.1_g00001.1,
Sme2.5_03442.1_g00002.1, Sme2.5_08718.1_g00003.1, Sme2.5_00264.1_g00021.1, Sme2.5_01032.1_g00005.1, Sme2.5_00714.1_g00009.1, Sme2.5_09426.1_g00001.1, Sme2.5_01125.1_g00011.1, Sme2.5_01652.1_g00010.1, Sme2.5_01927.1_g00006.1, Sme2.5_07146.1_g00002.1, Sme2.5_18655.1_g00001.1, Sme2.5_02068.1_g00001.1, Sme2.5_01648.1_g00004.1, Sme2.5_00066.1_g00021.1, Sme2.5_17954.1_g00001.1, Sme2.5_12192.1_g00001.1, Sme2.5_04258.1_g00002.1, Sme2.5_04616.1_g00003.1, Sme2.5_03242.1_g00008.1, Sme2.5_00633.1_g00009.1, Sme2.5_10682.1_g00001.1, Sme2.5_01643.1_g00008.1, Sme2.5_09565.1_g00001.1, Sme2.5_00109.1_g00008.1, Sme2.5_09796.1_g00001.1,
Sme2.5_04255.1_g00002.1, Sme2.5_03086.1_g00005.1, Sme2.5_03215.1_g00002.1, Sme2.5_01463.1_g00004.1, Sme2.5_12798.1_g00001.1, Sme2.5_09334.1_g00002.1, Sme2.5_03750.1_g00003.1, Sme2.5_03296.1_g00005.1, Sme2.5_01853.1_g00004.1, Sme2.5_00329.1_g00005.1, Sme2.5_03941.1_g00005.1, Sme2.5_00287.1_g00003.1, Sme2.5_01335.1_g00008.1, Sme2.5_10978.1_g00002.1, Sme2.5_11295.1_g00001.1, Sme2.5_00849.1_g00009.1, Sme2.5_04941.1_g00002.1, Sme2.5_13223.1_g00002.1, Sme2.5_00345.1_g00014.1, Sme2.5_08775.1_g00001.1, Sme2.5_01882.1_g00002.1, Sme2.5_03394.1_g00004.1, Sme2.5_16702.1_g00002.1, Sme2.5_05920.1_g00003.1, Sme2.5_02829.1_g00005.1,
Sme2.5_00587.1_g00013.1, Sme2.5_03616.1_g00004.1, Sme2.5_02077.1_g00005.1, Sme2.5_01141.1_g00001.1, Sme2.5_08606.1_g00001.1, Sme2.5_14040.1_g00002.1, Sme2.5_00847.1_g00003.1, Sme2.5_00806.1_g00002.1, Sme2.5_13570.1_g00002.1, Sme2.5_12366.1_g00003.1, Sme2.5_25172.1_g00001.1, Sme2.5_12399.1_g00001.1, Sme2.5_02446.1_g00003.1, Sme2.5_17921.1_g00002.1, Sme2.5_02607.1_g00004.1, Sme2.5_06632.1_g00002.1, Sme2.5_00251.1_g00010.1, Sme2.5_01667.1_g00003.1, Sme2.5_02852.1_g00002.1, Sme2.5_01828.1_g00004.1, Sme2.5_04781.1_g00012.1, Sme2.5_18957.1_g00001.1, Sme2.5_15405.1_g00001.1, Sme2.5_00186.1_g00013.1, Sme2.5_01647.1_g00002.1,
Sme2.5_08301.1_g00003.1, Sme2.5_00920.1_g00008.1, Sme2.5_03089.1_g00010.1, Sme2.5_01930.1_g00004.1, Sme2.5_01892.1_g00003.1, Sme2.5_00651.1_g00011.1, Sme2.5_00545.1_g00005.1, Sme2.5_01574.1_g00003.1, Sme2.5_03027.1_g00006.1, Sme2.5_05052.1_g00003.1, Sme2.5_04471.1_g00006.1, Sme2.5_08909.1_g00001.1, Sme2.5_02762.1_g00009.1, Sme2.5_04791.1_g00004.1, Sme2.5_08189.1_g00001.1, Sme2.5_06598.1_g00002.1, Sme2.5_01699.1_g00006.1, Sme2.5_18183.1_g00001.1, Sme2.5_00738.1_g00009.1, Sme2.5_01208.1_g00008.1, Sme2.5_05130.1_g00008.1, Sme2.5_19355.1_g00001.1, Sme2.5_00248.1_g00020.1, Sme2.5_10117.1_g00002.1, Sme2.5_00583.1_g00003.1,
Sme2.5_12366.1_g00004.1, Sme2.5_07032.1_g00004.1, Sme2.5_00987.1_g00011.1, Sme2.5_06256.1_g00002.1, Sme2.5_01979.1_g00001.1, Sme2.5_01342.1_g00009.1, Sme2.5_05662.1_g00003.1, Sme2.5_05092.1_g00004.1, Sme2.5_00667.1_g00005.1, Sme2.5_00029.1_g00005.1, Sme2.5_03725.1_g00005.1, Sme2.5_00703.1_g00003.1, Sme2.5_15598.1_g00001.1, Sme2.5_00709.1_g00019.1, Sme2.5_00875.1_g00006.1, Sme2.5_13223.1_g00003.1, Sme2.5_05960.1_g00004.1, Sme2.5_07810.1_g00003.1, Sme2.5_00378.1_g00024.1, Sme2.5_13638.1_g00001.1, Sme2.5_10597.1_g00001.1, Sme2.5_01146.1_g00014.1, Sme2.5_01604.1_g00005.1, Sme2.5_06128.1_g00004.1, Sme2.5_00245.1_g00004.1,
Sme2.5_00326.1_g00006.1, Sme2.5_07498.1_g00002.1, Sme2.5_04621.1_g00005.1, Sme2.5_00476.1_g00001.1, Sme2.5_02117.1_g00004.1, Sme2.5_11775.1_g00002.1, Sme2.5_05548.1_g00002.1, Sme2.5_27871.1_g00001.1, Sme2.5_12565.1_g00001.1, Sme2.5_02251.1_g00006.1, Sme2.5_04270.1_g00007.1, Sme2.5_06104.1_g00001.1, Sme2.5_03201.1_g00005.1, Sme2.5_00953.1_g00007.1, Sme2.5_23196.1_g00001.1, Sme2.5_03120.1_g00004.1, Sme2.5_01483.1_g00001.1, Sme2.5_04348.1_g00002.1, Sme2.5_03321.1_g00014.1, Sme2.5_04320.1_g00005.1, Sme2.5_05832.1_g00004.1, Sme2.5_00308.1_g00008.1, Sme2.5_04201.1_g00003.1, Sme2.5_01993.1_g00006.1, Sme2.5_10178.1_g00004.1,
Sme2.5_02864.1_g00003.1, Sme2.5_03381.1_g00006.1, Sme2.5_00438.1_g00008.1, Sme2.5_01091.1_g00004.1, Sme2.5_01498.1_g00005.1, Sme2.5_07035.1_g00005.1, Sme2.5_12553.1_g00002.1, Sme2.5_03765.1_g00006.1, Sme2.5_19933.1_g00001.1, Sme2.5_05322.1_g00005.1, Sme2.5_02506.1_g00004.1, Sme2.5_00033.1_g00014.1, Sme2.5_08972.1_g00002.1, Sme2.5_00105.1_g00026.1, Sme2.5_00195.1_g00015.1, Sme2.5_00597.1_g00002.1, Sme2.5_06015.1_g00004.1, Sme2.5_04058.1_g00008.1, Sme2.5_00320.1_g00001.1, Sme2.5_07376.1_g00002.1, Sme2.5_20411.1_g00002.1, Sme2.5_13740.1_g00002.1, Sme2.5_00865.1_g00005.1, Sme2.5_10081.1_g00001.1, Sme2.5_14118.1_g00004.1,
Sme2.5_00730.1_g00004.1, Sme2.5_10098.1_g00003.1, Sme2.5_24483.1_g00001.1, Sme2.5_03654.1_g00008.1, Sme2.5_00085.1_g00032.1, Sme2.5_06111.1_g00005.1, Sme2.5_00526.1_g00010.1, Sme2.5_06119.1_g00003.1, Sme2.5_00516.1_g00012.1, Sme2.5_00186.1_g00012.1, Sme2.5_00645.1_g00004.1, Sme2.5_16127.1_g00001.1, Sme2.5_02439.1_g00007.1, Sme2.5_07898.1_g00002.1, Sme2.5_00495.1_g00007.1, Sme2.5_05925.1_g00007.1, Sme2.5_06987.1_g00004.1, Sme2.5_01991.1_g00007.1, Sme2.5_03913.1_g00001.1, Sme2.5_02406.1_g00009.1, Sme2.5_10386.1_g00001.1, Sme2.5_00958.1_g00006.1, Sme2.5_15871.1_g00002.1, Sme2.5_00952.1_g00011.1, Sme2.5_01145.1_g00006.1,
Sme2.5_03087.1_g00001.1, Sme2.5_00522.1_g00018.1, Sme2.5_19340.1_g00001.1, Sme2.5_03018.1_g00008.1, Sme2.5_00730.1_g00008.1, Sme2.5_00375.1_g00004.1, Sme2.5_01298.1_g00004.1, Sme2.5_14118.1_g00003.1, Sme2.5_03737.1_g00009.1, Sme2.5_00055.1_g00009.1, Sme2.5_03474.1_g00006.1, Sme2.5_01178.1_g00002.1, Sme2.5_10923.1_g00001.1, Sme2.5_02708.1_g00008.1, Sme2.5_02921.1_g00009.1, Sme2.5_00516.1_g00006.1, Sme2.5_09793.1_g00003.1, Sme2.5_12285.1_g00002.1, Sme2.5_30741.1_g00001.1, Sme2.5_05536.1_g00001.1, Sme2.5_05236.1_g00001.1, Sme2.5_00228.1_g00011.1, Sme2.5_19086.1_g00001.1, Sme2.5_21286.1_g00001.1, Sme2.5_04559.1_g00004.1,
Sme2.5_01275.1_g00005.1, Sme2.5_24206.1_g00001.1, Sme2.5_15451.1_g00001.1, Sme2.5_16284.1_g00003.1, Sme2.5_01594.1_g00007.1, Sme2.5_07812.1_g00002.1, Sme2.5_01730.1_g00006.1, Sme2.5_10360.1_g00002.1, Sme2.5_07995.1_g00005.1, Sme2.5_00880.1_g00005.1, Sme2.5_01089.1_g00005.1, Sme2.5_06918.1_g00003.1, Sme2.5_04400.1_g00004.1, Sme2.5_00541.1_g00017.1, Sme2.5_02590.1_g00003.1, Sme2.5_04504.1_g00003.1, Sme2.5_02643.1_g00006.1, Sme2.5_00532.1_g00010.1, Sme2.5_07275.1_g00002.1, Sme2.5_01181.1_g00008.1, Sme2.5_05824.1_g00001.1, Sme2.5_05489.1_g00004.1, Sme2.5_02592.1_g00004.1, Sme2.5_15459.1_g00001.1, Sme2.5_01219.1_g00005.1,
Sme2.5_01122.1_g00002.1, Sme2.5_00319.1_g00004.1, Sme2.5_01860.1_g00007.1, Sme2.5_02782.1_g00011.1, Sme2.5_07753.1_g00001.1, Sme2.5_03555.1_g00002.1, Sme2.5_02521.1_g00010.1, Sme2.5_02853.1_g00005.1, Sme2.5_12479.1_g00001.1, Sme2.5_14637.1_g00001.1, Sme2.5_02134.1_g00006.1, Sme2.5_03270.1_g00006.1, Sme2.5_01798.1_g00002.1, Sme2.5_00517.1_g00002.1, Sme2.5_00191.1_g00009.1, Sme2.5_10185.1_g00001.1, Sme2.5_09899.1_g00002.1, Sme2.5_03916.1_g00002.1, Sme2.5_02038.1_g00004.1, Sme2.5_09527.1_g00001.1, Sme2.5_05295.1_g00002.1, Sme2.5_07544.1_g00004.1, Sme2.5_08542.1_g00001.1, Sme2.5_07220.1_g00002.1, Sme2.5_03787.1_g00008.1,
Sme2.5_21330.1_g00002.1, Sme2.5_03707.1_g00008.1, Sme2.5_00119.1_g00004.1, Sme2.5_16664.1_g00002.1, Sme2.5_08809.1_g00005.1, Sme2.5_06524.1_g00003.1, Sme2.5_00046.1_g00015.1, Sme2.5_03001.1_g00005.1, Sme2.5_03595.1_g00004.1, Sme2.5_10578.1_g00001.1, Sme2.5_01073.1_g00012.1, Sme2.5_00002.1_g00017.1, Sme2.5_02470.1_g00003.1, Sme2.5_00290.1_g00010.1, Sme2.5_00726.1_g00005.1, Sme2.5_02658.1_g00012.1, Sme2.5_02278.1_g00004.1, Sme2.5_09216.1_g00004.1, Sme2.5_00382.1_g00022.1, Sme2.5_01449.1_g00005.1, Sme2.5_03809.1_g00003.1, Sme2.5_06487.1_g00003.1, Sme2.5_02859.1_g00003.1, Sme2.5_00351.1_g00004.1, Sme2.5_05685.1_g00004.1,
Sme2.5_05276.1_g00004.1, Sme2.5_07303.1_g00002.1, Sme2.5_10845.1_g00001.1, Sme2.5_00396.1_g00021.1, Sme2.5_28611.1_g00001.1, Sme2.5_00072.1_g00003.1, Sme2.5_06692.1_g00006.1, Sme2.5_02549.1_g00005.1, Sme2.5_01048.1_g00006.1, Sme2.5_07096.1_g00002.1, Sme2.5_03139.1_g00005.1, Sme2.5_02048.1_g00007.1, Sme2.5_12694.1_g00001.1, Sme2.5_05624.1_g00002.1, Sme2.5_19468.1_g00001.1, Sme2.5_01698.1_g00012.1, Sme2.5_04286.1_g00005.1, Sme2.5_00803.1_g00006.1, Sme2.5_00563.1_g00014.1, Sme2.5_07155.1_g00002.1, Sme2.5_12212.1_g00001.1, Sme2.5_00144.1_g00008.1, Sme2.5_01223.1_g00006.1, Sme2.5_10444.1_g00003.1, Sme2.5_06086.1_g00002.1,
Sme2.5_00503.1_g00006.1, Sme2.5_00957.1_g00008.1, Sme2.5_03737.1_g00005.1, Sme2.5_00792.1_g00005.1, Sme2.5_04610.1_g00004.1, Sme2.5_05507.1_g00002.1, Sme2.5_08791.1_g00003.1, Sme2.5_04815.1_g00006.1, Sme2.5_20093.1_g00001.1, Sme2.5_00987.1_g00005.1, Sme2.5_04213.1_g00001.1, Sme2.5_12010.1_g00001.1, Sme2.5_00345.1_g00018.1, Sme2.5_00592.1_g00006.1, Sme2.5_04265.1_g00001.1, Sme2.5_01730.1_g00012.1, Sme2.5_02351.1_g00005.1, Sme2.5_12520.1_g00002.1, Sme2.5_02358.1_g00005.1, Sme2.5_24620.1_g00002.1, Sme2.5_01365.1_g00014.1, Sme2.5_00812.1_g00010.1, Sme2.5_03753.1_g00005.1, Sme2.5_03266.1_g00005.1, Sme2.5_01304.1_g00007.1,
Sme2.5_01805.1_g00006.1, Sme2.5_00049.1_g00012.1, Sme2.5_00453.1_g00008.1, Sme2.5_11945.1_g00002.1, Sme2.5_19565.1_g00001.1, Sme2.5_10096.1_g00003.1, Sme2.5_03647.1_g00005.1, Sme2.5_09658.1_g00002.1, Sme2.5_00045.1_g00006.1, Sme2.5_01345.1_g00007.1, Sme2.5_02048.1_g00002.1, Sme2.5_08041.1_g00003.1, Sme2.5_00197.1_g00013.1, Sme2.5_00073.1_g00009.1, Sme2.5_04556.1_g00007.1, Sme2.5_01333.1_g00007.1, Sme2.5_30634.1_g00001.1, Sme2.5_27290.1_g00001.1, Sme2.5_03972.1_g00005.1, Sme2.5_13196.1_g00001.1, Sme2.5_00029.1_g00033.1, Sme2.5_04591.1_g00002.1, Sme2.5_00225.1_g00020.1, Sme2.5_00539.1_g00003.1, Sme2.5_08505.1_g00001.1,
Sme2.5_08428.1_g00001.1, Sme2.5_10312.1_g00001.1, Sme2.5_21806.1_g00001.1, Sme2.5_01342.1_g00005.1, Sme2.5_00223.1_g00015.1, Sme2.5_03502.1_g00008.1, Sme2.5_02968.1_g00005.1, Sme2.5_01948.1_g00007.1, Sme2.5_00390.1_g00008.1, Sme2.5_06160.1_g00002.1, Sme2.5_00301.1_g00008.1, Sme2.5_00603.1_g00004.1, Sme2.5_01096.1_g00009.1, Sme2.5_03767.1_g00002.1, Sme2.5_00241.1_g00007.1, Sme2.5_00563.1_g00002.1, Sme2.5_02675.1_g00004.1, Sme2.5_00123.1_g00002.1, Sme2.5_00852.1_g00009.1, Sme2.5_00405.1_g00009.1, Sme2.5_25013.1_g00001.1, Sme2.5_01721.1_g00001.1, Sme2.5_01515.1_g00004.1, Sme2.5_06796.1_g00005.1, Sme2.5_03846.1_g00003.1,
Sme2.5_15330.1_g00001.1, Sme2.5_01787.1_g00002.1, Sme2.5_02458.1_g00004.1, Sme2.5_06214.1_g00003.1, Sme2.5_02674.1_g00005.1, Sme2.5_01256.1_g00005.1, Sme2.5_00249.1_g00022.1, Sme2.5_04807.1_g00002.1, Sme2.5_00331.1_g00013.1, Sme2.5_00889.1_g00020.1, Sme2.5_06140.1_g00001.1, Sme2.5_20699.1_g00001.1, Sme2.5_00225.1_g00026.1, Sme2.5_07140.1_g00005.1, Sme2.5_11462.1_g00001.1, Sme2.5_07551.1_g00002.1, Sme2.5_03583.1_g00006.1, Sme2.5_01220.1_g00001.1, Sme2.5_01855.1_g00006.1, Sme2.5_02791.1_g00004.1, Sme2.5_01786.1_g00006.1, Sme2.5_05821.1_g00002.1, Sme2.5_02685.1_g00001.1, Sme2.5_08599.1_g00001.1, Sme2.5_00418.1_g00001.1,
Sme2.5_00586.1_g00013.1, Sme2.5_02621.1_g00012.1, Sme2.5_01318.1_g00010.1, Sme2.5_00065.1_g00022.1, Sme2.5_02878.1_g00002.1, Sme2.5_17846.1_g00001.1, Sme2.5_00358.1_g00003.1, Sme2.5_07533.1_g00002.1, Sme2.5_04295.1_g00008.1, Sme2.5_05998.1_g00004.1, Sme2.5_04025.1_g00004.1, Sme2.5_10278.1_g00001.1, Sme2.5_00581.1_g00002.1, Sme2.5_09544.1_g00002.1, Sme2.5_07325.1_g00002.1, Sme2.5_00998.1_g00003.1, Sme2.5_01004.1_g00002.1, Sme2.5_02375.1_g00005.1, Sme2.5_03344.1_g00001.1, Sme2.5_00343.1_g00009.1, Sme2.5_02645.1_g00003.1, Sme2.5_03004.1_g00005.1, Sme2.5_01272.1_g00006.1, Sme2.5_03803.1_g00006.1, Sme2.5_00465.1_g00008.1,
Sme2.5_03555.1_g00001.1, Sme2.5_00269.1_g00012.1, Sme2.5_13981.1_g00001.1, Sme2.5_08505.1_g00003.1, Sme2.5_04191.1_g00003.1, Sme2.5_03048.1_g00002.1, Sme2.5_03194.1_g00001.1, Sme2.5_06623.1_g00001.1, Sme2.5_01565.1_g00005.1, Sme2.5_05164.1_g00004.1, Sme2.5_02590.1_g00011.1, Sme2.5_06112.1_g00001.1, Sme2.5_07361.1_g00001.1, Sme2.5_16143.1_g00002.1, Sme2.5_06531.1_g00004.1, Sme2.5_02510.1_g00006.1, Sme2.5_09824.1_g00001.1, Sme2.5_03705.1_g00005.1, Sme2.5_00784.1_g00005.1, Sme2.5_00245.1_g00015.1, Sme2.5_05412.1_g00005.1, Sme2.5_00522.1_g00023.1, Sme2.5_12667.1_g00002.1, Sme2.5_01632.1_g00005.1, Sme2.5_02973.1_g00006.1,
Sme2.5_06757.1_g00003.1, Sme2.5_01065.1_g00005.1, Sme2.5_17656.1_g00001.1, Sme2.5_02938.1_g00006.1, Sme2.5_12857.1_g00002.1, Sme2.5_00906.1_g00002.1, Sme2.5_12830.1_g00002.1, Sme2.5_02611.1_g00001.1, Sme2.5_07642.1_g00004.1, Sme2.5_00010.1_g00032.1, Sme2.5_02118.1_g00018.1, Sme2.5_00747.1_g00009.1, Sme2.5_12849.1_g00002.1, Sme2.5_02355.1_g00012.1, Sme2.5_29011.1_g00001.1, Sme2.5_02358.1_g00007.1, Sme2.5_01859.1_g00002.1, Sme2.5_10189.1_g00003.1, Sme2.5_03171.1_g00011.1, Sme2.5_02621.1_g00011.1, Sme2.5_03357.1_g00005.1, Sme2.5_00866.1_g00002.1, Sme2.5_00481.1_g00009.1, Sme2.5_04018.1_g00007.1, Sme2.5_04157.1_g00003.1,
Sme2.5_03672.1_g00005.1, Sme2.5_02196.1_g00002.1, Sme2.5_03736.1_g00002.1, Sme2.5_02582.1_g00008.1, Sme2.5_01574.1_g00013.1, Sme2.5_03001.1_g00004.1, Sme2.5_12849.1_g00001.1, Sme2.5_02583.1_g00007.1, Sme2.5_00586.1_g00006.1, Sme2.5_02903.1_g00005.1, Sme2.5_04951.1_g00007.1, Sme2.5_00025.1_g00027.1, Sme2.5_01708.1_g00003.1, Sme2.5_01667.1_g00002.1, Sme2.5_00814.1_g00006.1, Sme2.5_01246.1_g00017.1, Sme2.5_01199.1_g00005.1, Sme2.5_17623.1_g00001.1, Sme2.5_01928.1_g00001.1, Sme2.5_02090.1_g00005.1, Sme2.5_04094.1_g00006.1, Sme2.5_00397.1_g00005.1, Sme2.5_16371.1_g00001.1, Sme2.5_01498.1_g00006.1, Sme2.5_02551.1_g00007.1,
Sme2.5_01163.1_g00004.1, Sme2.5_01015.1_g00009.1, Sme2.5_10518.1_g00001.1, Sme2.5_01729.1_g00005.1, Sme2.5_00831.1_g00012.1, Sme2.5_01580.1_g00005.1, Sme2.5_11248.1_g00003.1, Sme2.5_04037.1_g00004.1, Sme2.5_02037.1_g00005.1, Sme2.5_01938.1_g00008.1, Sme2.5_00558.1_g00014.1, Sme2.5_09226.1_g00001.1, Sme2.5_02756.1_g00003.1, Sme2.5_07202.1_g00001.1, Sme2.5_03455.1_g00005.1, Sme2.5_02135.1_g00008.1, Sme2.5_00421.1_g00001.1, Sme2.5_06409.1_g00002.1, Sme2.5_00244.1_g00017.1, Sme2.5_04210.1_g00002.1, Sme2.5_02701.1_g00010.1, Sme2.5_00300.1_g00005.1, Sme2.5_04466.1_g00005.1, Sme2.5_00265.1_g00001.1, Sme2.5_09102.1_g00009.1,
Sme2.5_04020.1_g00005.1, Sme2.5_09147.1_g00004.1, Sme2.5_02902.1_g00001.1, Sme2.5_06820.1_g00004.1, Sme2.5_00776.1_g00013.1, Sme2.5_08816.1_g00004.1, Sme2.5_01308.1_g00003.1, Sme2.5_01850.1_g00014.1, Sme2.5_01573.1_g00014.1, Sme2.5_04801.1_g00002.1, Sme2.5_02041.1_g00007.1, Sme2.5_03298.1_g00005.1, Sme2.5_09160.1_g00005.1, Sme2.5_03650.1_g00004.1, Sme2.5_06736.1_g00001.1, Sme2.5_00075.1_g00027.1, Sme2.5_08714.1_g00001.1, Sme2.5_00002.1_g00053.1, Sme2.5_08689.1_g00004.1, Sme2.5_17600.1_g00002.1, Sme2.5_00540.1_g00001.1, Sme2.5_00274.1_g00004.1, Sme2.5_02171.1_g00009.1, Sme2.5_04690.1_g00001.1, Sme2.5_01514.1_g00003.1,
Sme2.5_07944.1_g00001.1, Sme2.5_10743.1_g00002.1, Sme2.5_13311.1_g00001.1, Sme2.5_13199.1_g00002.1, Sme2.5_05540.1_g00005.1, Sme2.5_09139.1_g00003.1, Sme2.5_07529.1_g00002.1, Sme2.5_00901.1_g00002.1, Sme2.5_02143.1_g00004.1, Sme2.5_00970.1_g00001.1, Sme2.5_03323.1_g00007.1, Sme2.5_09703.1_g00001.1, Sme2.5_03029.1_g00002.1, Sme2.5_01573.1_g00018.1, Sme2.5_05052.1_g00004.1, Sme2.5_03143.1_g00004.1, Sme2.5_00694.1_g00004.1, Sme2.5_00013.1_g00006.1, Sme2.5_01478.1_g00005.1, Sme2.5_02227.1_g00009.1, Sme2.5_00229.1_g00004.1, Sme2.5_07282.1_g00001.1, Sme2.5_01991.1_g00009.1, Sme2.5_11970.1_g00002.1, Sme2.5_01142.1_g00018.1,
Sme2.5_09914.1_g00001.1, Sme2.5_04382.1_g00004.1, Sme2.5_00419.1_g00003.1, Sme2.5_02664.1_g00003.1, Sme2.5_12966.1_g00001.1, Sme2.5_02766.1_g00004.1, Sme2.5_08147.1_g00001.1, Sme2.5_02811.1_g00011.1, Sme2.5_07301.1_g00003.1, Sme2.5_01297.1_g00008.1, Sme2.5_01640.1_g00006.1, Sme2.5_07773.1_g00002.1, Sme2.5_06118.1_g00002.1, Sme2.5_14342.1_g00001.1, Sme2.5_00126.1_g00017.1, Sme2.5_20220.1_g00001.1, Sme2.5_03518.1_g00002.1, Sme2.5_12332.1_g00003.1, Sme2.5_00335.1_g00013.1, Sme2.5_00919.1_g00009.1, Sme2.5_04917.1_g00006.1, Sme2.5_00445.1_g00010.1, Sme2.5_02236.1_g00006.1, Sme2.5_01545.1_g00015.1, Sme2.5_15665.1_g00001.1,
Sme2.5_05500.1_g00006.1, Sme2.5_07537.1_g00002.1, Sme2.5_04124.1_g00006.1, Sme2.5_00290.1_g00003.1, Sme2.5_01190.1_g00010.1, Sme2.5_02209.1_g00006.1, Sme2.5_00330.1_g00016.1, Sme2.5_00731.1_g00004.1, Sme2.5_15083.1_g00001.1, Sme2.5_00818.1_g00016.1, Sme2.5_01294.1_g00007.1, Sme2.5_02104.1_g00004.1, Sme2.5_20974.1_g00001.1, Sme2.5_07564.1_g00007.1, Sme2.5_00067.1_g00002.1, Sme2.5_00168.1_g00011.1, Sme2.5_00596.1_g00002.1, Sme2.5_00535.1_g00008.1, Sme2.5_00831.1_g00003.1, Sme2.5_06480.1_g00003.1, Sme2.5_00102.1_g00016.1, Sme2.5_00950.1_g00011.1, Sme2.5_00653.1_g00016.1, Sme2.5_01863.1_g00002.1, Sme2.5_08498.1_g00004.1,
Sme2.5_05482.1_g00002.1, Sme2.5_03617.1_g00005.1, Sme2.5_01856.1_g00003.1, Sme2.5_10301.1_g00001.1, Sme2.5_00225.1_g00007.1, Sme2.5_03391.1_g00005.1, Sme2.5_08668.1_g00001.1, Sme2.5_03321.1_g00011.1, Sme2.5_04191.1_g00004.1, Sme2.5_02896.1_g00007.1, Sme2.5_00510.1_g00008.1, Sme2.5_02148.1_g00006.1, Sme2.5_16185.1_g00001.1, Sme2.5_00941.1_g00006.1, Sme2.5_00985.1_g00002.1, Sme2.5_00498.1_g00011.1, Sme2.5_01548.1_g00006.1, Sme2.5_00766.1_g00006.1, Sme2.5_09978.1_g00002.1, Sme2.5_04581.1_g00008.1, Sme2.5_12070.1_g00003.1, Sme2.5_08929.1_g00002.1, Sme2.5_00280.1_g00017.1, Sme2.5_00351.1_g00020.1, Sme2.5_04556.1_g00002.1,
Sme2.5_00052.1_g00009.1, Sme2.5_00698.1_g00006.1, Sme2.5_00857.1_g00004.1, Sme2.5_00989.1_g00010.1, Sme2.5_00651.1_g00013.1, Sme2.5_05743.1_g00002.1, Sme2.5_02936.1_g00003.1, Sme2.5_00517.1_g00009.1, Sme2.5_01378.1_g00002.1, Sme2.5_00371.1_g00004.1, Sme2.5_00873.1_g00002.1, Sme2.5_04032.1_g00002.1, Sme2.5_00579.1_g00012.1, Sme2.5_00456.1_g00002.1, Sme2.5_03384.1_g00001.1, Sme2.5_00236.1_g00008.1, Sme2.5_02766.1_g00001.1, Sme2.5_01927.1_g00009.1, Sme2.5_00434.1_g00005.1, Sme2.5_13159.1_g00001.1, Sme2.5_01139.1_g00007.1, Sme2.5_18721.1_g00002.1, Sme2.5_02267.1_g00001.1, Sme2.5_05897.1_g00003.1, Sme2.5_00397.1_g00007.1,
Sme2.5_01302.1_g00006.1, Sme2.5_00947.1_g00002.1, Sme2.5_00105.1_g00017.1, Sme2.5_02461.1_g00001.1, Sme2.5_00249.1_g00018.1, Sme2.5_07701.1_g00004.1, Sme2.5_02157.1_g00004.1, Sme2.5_01774.1_g00004.1, Sme2.5_09423.1_g00001.1, Sme2.5_00674.1_g00013.1, Sme2.5_03921.1_g00005.1, Sme2.5_01153.1_g00003.1, Sme2.5_09642.1_g00002.1, Sme2.5_06032.1_g00002.1, Sme2.5_05732.1_g00003.1, Sme2.5_00664.1_g00028.1, Sme2.5_08104.1_g00001.1, Sme2.5_04387.1_g00009.1, Sme2.5_04800.1_g00001.1, Sme2.5_01202.1_g00001.1, Sme2.5_05254.1_g00005.1, Sme2.5_11657.1_g00002.1, Sme2.5_02246.1_g00009.1, Sme2.5_04251.1_g00003.1, Sme2.5_01420.1_g00005.1,
Sme2.5_24685.1_g00001.1, Sme2.5_11831.1_g00001.1, Sme2.5_04593.1_g00006.1, Sme2.5_12210.1_g00001.1, Sme2.5_01774.1_g00005.1, Sme2.5_14062.1_g00003.1, Sme2.5_00194.1_g00010.1, Sme2.5_08955.1_g00001.1, Sme2.5_11415.1_g00002.1, Sme2.5_01188.1_g00009.1, Sme2.5_10131.1_g00002.1, Sme2.5_05856.1_g00003.1, Sme2.5_00170.1_g00015.1, Sme2.5_04086.1_g00001.1, Sme2.5_03288.1_g00003.1, Sme2.5_00571.1_g00011.1, Sme2.5_07680.1_g00002.1, Sme2.5_13368.1_g00001.1, Sme2.5_05039.1_g00005.1, Sme2.5_07919.1_g00002.1, Sme2.5_00096.1_g00017.1, Sme2.5_10110.1_g00002.1, Sme2.5_13165.1_g00001.1, Sme2.5_06835.1_g00002.1, Sme2.5_01600.1_g00001.1,
Sme2.5_00029.1_g00004.1
